NFE2L2 regulating anti-oxidant/detoxification enzymes

Organism: Schizosaccharomyces pombe
Source: Reactome R-SPO-9818027

Inferred computationally, by protein orthology, from the curated human pathway; names of forms and residue numbers follow that pathway's proteins.

Evidence (PubMed): 31549397, 28899199

Parent pathway: Nuclear events mediated by NFE2L2

Steps (the source gives no order; links and order are inferred where one step's product is used by another):

Step 1: SRXN1 reduces hyperoxidized PRDX1 dimer
HOOS-C52-PRDX1 dimer + ATP => ADP + PPi + H+ + PRDX1 dimer
Takes place in: cytosol
Enzyme or catalyst: srx1 [endoplasmic reticulum membrane], sulfiredoxin activity (active unit: srx1) (EC 1.8.98.2)
Where:
  HOOS-C52-PRDX1 dimer = complex of tpx1(2-199) {L-cysteine sulfinic acid at 52}, tpx1(2-199)
  PRDX1 dimer = complex of 2 tpx1(2-199)
Evidence (PubMed): 15448164, 15590625
Leads to: step 2

Step 2: PRDX1 overoxidizes
PRDX1 dimer + 2 H2O2 => H2O + HOOS-C52-PRDX1 dimer
Takes place in: cytosol
Enzyme or catalyst: PRDX1 dimer, peroxidase activity (active unit: tpx1(2-199)) (EC 1.11.1.7)
Evidence (PubMed): 12161445, 12714747, 15105503
Leads to: step 1

Participating genes (2): srx1, tpx1